EMBL GEMs Acinetobacter celticus ANC 4603: Vitamins and Cofactor Biosynthesis
Organism: Acinetobacter celticus ANC 4603
5 reactions and 3 genes.
The model file names no subsystems; reactions are grouped by the subsystem or pathway that their identifiers have in BiGG, VMH, KEGG or MetaCyc, so a group may be only a fragment of its pathway.

1. Acyl Carrier Protein Synthase (ACPS), EC 3.6.1.-
   Coenzyme A + H2O => 2 H+ + Pantetheine 4'-phosphate + Adenosine 3',5'-bisphosphate  (cytosol)
   Genes: WP_068889720.1

2. Hydroxymethylpyrimidine kinase (CTP) (HMPK2)
   4-Amino-5-hydroxymethyl-2-methylpyrimidine + CTP => 4-Amino-2-methyl-5-phosphomethylpyrimidine + CDP + H+  (cytosol)
   Genes: WP_068888336.1

3. Hydroxymethylpyrimidine kinase (UTP) (HMPK3)
   4-Amino-5-hydroxymethyl-2-methylpyrimidine + UTP => 4-Amino-2-methyl-5-phosphomethylpyrimidine + H+ + UDP  (cytosol)
   Genes: WP_068888336.1

4. Hydroxymethylpyrimidine kinase (GTP) (HMPK4)
   4-Amino-5-hydroxymethyl-2-methylpyrimidine + GTP => 4-Amino-2-methyl-5-phosphomethylpyrimidine + GDP + H+  (cytosol)
   Genes: WP_068888336.1

5. Phosphopantothenate-cysteine ligase (PPNCL), EC 6.3.2.5
   D-4'-Phosphopantothenate + CTP + L-Cysteine => N-((R)-4-Phosphopantothenoyl)-L-cysteine + CDP + H+ + Phosphate  (cytosol)
   Genes: WP_068888987.1